A KEGG organism pathway
Organism: Oryx dammah (scimitar-horned oryx) (Eukaryotes > Animals > Mammals > Artiodactyla)
Genes are placed on KEGG's reference pathway by orthology. The organism may not use every step.

## Reactions
Malonyl-[acp] methyl ester => 3-Ketoglutaryl-[acp] methyl ester. Malonyl-[acp] methyl ester + Malonyl-[acyl-carrier protein] <=> 3-Ketoglutaryl-[acp] methyl ester + CO2 + Acyl-carrier protein (R10115, EC 2.3.1.179). Catalysed by 3-oxoacyl-[acyl-carrier-protein] synthase II: OXSM (120865882).
Glutaryl-[acp] methyl ester => 3-Ketopimeloyl-[acp] methyl ester. Glutaryl-[acp] methyl ester + Malonyl-[acyl-carrier protein] <=> 3-Ketopimeloyl-[acp] methyl ester + CO2 + Acyl-carrier protein (R10119, EC 2.3.1.179). Catalysed by 3-oxoacyl-[acyl-carrier-protein] synthase II: OXSM.
Biotin => Biotinyl-5'-AMP. ATP + Biotin <=> Diphosphate + Biotinyl-5'-AMP (R01074, EC 6.3.4.10, 6.3.4.11, 6.3.4.15, 6.3.4.9). Catalysed by biotin---protein ligase: HLCS (120880672).
Biotinyl-5'-AMP => Holo-[carboxylase]. Biotinyl-5'-AMP + Apo-[carboxylase] <=> AMP + Holo-[carboxylase] (R05145, EC 6.3.4.10, 6.3.4.11, 6.3.4.15, 6.3.4.9). Catalysed by biotin---protein ligase: HLCS.
Biocytin => L-Lysine + Biotin. Biocytin + H2O <=> Biotin + L-Lysine (R01077, EC 3.5.1.12). Catalysed by biotinidase: BTD (120880376).

This pathway is Biotin metabolism - Oryx dammah (scimitar-horned oryx).
KEGG pathway oda00780
Class: Metabolism > Metabolism of cofactors and vitamins
